Organism: Mus musculus (translated from human by orthology)
Evidence: text mining, prediction, high-throughput screens or automatic expansion of pathway diagrams; not curated as such by hand

Text-mined or predicted regulation:
- Sp3 (Transcription factor Sp3) induces transcription of [this gene product] [ExTRI; PMID 18584335, 18599619]
- Ar (Androgen receptor) regulates transcription of [this gene product] [HTRIdb, RegNetwork, TRED, DoRothEA confidence D; PMID 20610535]
- Cebpb (CCAAT/enhancer-binding protein beta) induces transcription of [this gene product] [ENCODE-distal, ExTRI, RegNetwork, TRED, DoRothEA confidence D; PMID 24352469]
- E2f1 (Transcription factor E2F1) induces transcription of [this gene product] [PAZAR, TFactS, DoRothEA confidence D; PMID 10998368]
- E2f6 (Transcription factor E2F6) represses transcription of [this gene product] [ENCODE-distal, TFactS, DoRothEA confidence D; PMID 10998368]
- Esr1 (Estrogen receptor) induces transcription of [this gene product] [GEREDB, PAZAR, DoRothEA confidence D; PMID 15705965]
- Esr2 (Estrogen receptor beta) induces transcription of [this gene product] [GEREDB; PMID 15705965]
- Pax3 induces transcription of [this gene product] [ExTRI; PMID 18599619]
- Transcription factors without a cited paper, each regulates transcription of [this gene product]: Ccnt2, Ep300, Gabpa, Gata1, Hdac2, Hey1, Junb, Jund, Mafk, Max, Myc, Rad21, Spi1, Tal1, Tbp, Usf1 [ENCODE-distal]; Cebpa, Ctcf, Egr1, Fos, Foxa1, Gata3, Hnf4a, Stat1, Tfap2c [PAZAR, DoRothEA confidence D]; Creb1, Myb, Ppara, Tp53 [RegNetwork, TRED, DoRothEA confidence D]; Gata2 [ENCODE-distal, PAZAR, DoRothEA confidence D]; Jun [ENCODE-distal, RegNetwork, TRED, DoRothEA confidence D]; Nr4a1, Znf24 [ReMap, DoRothEA confidence D]

Target: Ptgs1
Identifier: P22437
Protein name: Prostaglandin G/H synthase 1